# A6HB98
Organism: Rattus norvegicus (translated from human by orthology)
Modification: phosphorylation
Evidence: text mining, prediction, high-throughput screens or automatic expansion of pathway diagrams; not curated as such by hand; the effect may be indirect

Proteins and sites reported downstream:
- Egfr: Tyr870 [REACH; PMID 34991250]; Tyr1091 [REACH, Sparser; PMID 28325761]; Tyr1124 [REACH; PMID 28325761]
- Src: Tyr419 [REACH; PMID 34991250]